Organism: Brassica oleracea
Source: PlantRegMap (part 1 of 3)

Genes with the motif in their promoter (3866):
LOC106292189, LOC106292200, LOC106292221, LOC106292271, LOC106292273, LOC106292331, LOC106292364, LOC106292383, LOC106292482, LOC106292545, LOC106292554, LOC106292565, LOC106292570, LOC106292576, LOC106292581, LOC106292597, LOC106292599, LOC106292615, LOC106292625, LOC106292631, LOC106292650, LOC106292653, LOC106292679, LOC106292690, LOC106292693,
LOC106292698, LOC106292702, LOC106292711, LOC106292718, LOC106292721, LOC106292723, LOC106292737, LOC106292740, LOC106292764, LOC106292765, LOC106292767, LOC106292773, LOC106292777, LOC106292779, LOC106292800, LOC106292806, LOC106292819, LOC106292824, LOC106292826, LOC106292832, LOC106292842, LOC106292843, LOC106292878, LOC106292889, LOC106292893,
LOC106292904, LOC106292920, LOC106292921, LOC106292922, LOC106292923, LOC106292933, LOC106292950, LOC106292958, LOC106292965, LOC106292979, LOC106292983, LOC106292984, LOC106292995, LOC106292999, LOC106293001, LOC106293002, LOC106293003, LOC106293019, LOC106293021, LOC106293029, LOC106293051, LOC106293067, LOC106293072, LOC106293075, LOC106293094,
LOC106293098, LOC106293109, LOC106293113, LOC106293143, LOC106293157, LOC106293174, LOC106293187, LOC106293207, LOC106293220, LOC106293221, LOC106293225, LOC106293235, LOC106293245, LOC106293254, LOC106293262, LOC106293280, LOC106293287, LOC106293300, LOC106293312, LOC106293322, LOC106293330, LOC106293350, LOC106293355, LOC106293398, LOC106293399,
LOC106293407, LOC106293410, LOC106293415, LOC106293423, LOC106293426, LOC106293438, LOC106293452, LOC106293462, LOC106293503, LOC106293515, LOC106293534, LOC106293536, LOC106293538, LOC106293544, LOC106293552, LOC106293555, LOC106293558, LOC106293576, LOC106293595, LOC106293602, LOC106293615, LOC106293657, LOC106293660, LOC106293702, LOC106293715,
LOC106293721, LOC106293754, LOC106293762, LOC106293769, LOC106293785, LOC106293786, LOC106293819, LOC106293830, LOC106293842, LOC106293868, LOC106293876, LOC106293936, LOC106293937, LOC106293965, LOC106293969, LOC106293986, LOC106293996, LOC106294044, LOC106294050, LOC106294065, LOC106294074, LOC106294094, LOC106294101, LOC106294104, LOC106294115,
LOC106294117, LOC106294141, LOC106294156, LOC106294163, LOC106294193, LOC106294196, LOC106294203, LOC106294208, LOC106294211, LOC106294212, LOC106294219, LOC106294234, LOC106294235, LOC106294241, LOC106294247, LOC106294256, LOC106294262, LOC106294300, LOC106294386, LOC106294391, LOC106294394, LOC106294403, LOC106294439, LOC106294440, LOC106294441,
LOC106294445, LOC106294460, LOC106294490, LOC106294522, LOC106294533, LOC106294542, LOC106294565, LOC106294585, LOC106294595, LOC106294618, LOC106294619, LOC106294620, LOC106294628, LOC106294629, LOC106294653, LOC106294667, LOC106294676, LOC106294691, LOC106294693, LOC106294694, LOC106294706, LOC106294737, LOC106294739, LOC106294741, LOC106294742,
LOC106294757, LOC106294762, LOC106294768, LOC106294774, LOC106294776, LOC106294779, LOC106294817, LOC106294829, LOC106294845, LOC106294852, LOC106294875, LOC106294882, LOC106294922, LOC106294933, LOC106294936, LOC106294947, LOC106294957, LOC106294959, LOC106294971, LOC106294972, LOC106294988, LOC106295004, LOC106295007, LOC106295009, LOC106295015,
LOC106295025, LOC106295026, LOC106295035, LOC106295037, LOC106295044, LOC106295066, LOC106295067, LOC106295075, LOC106295077, LOC106295100, LOC106295103, LOC106295117, LOC106295128, LOC106295134, LOC106295139, LOC106295142, LOC106295149, LOC106295166, LOC106295172, LOC106295175, LOC106295179, LOC106295187, LOC106295198, LOC106295214, LOC106295222,
LOC106295246, LOC106295251, LOC106295254, LOC106295257, LOC106295301, LOC106295303, LOC106295304, LOC106295312, LOC106295327, LOC106295345, LOC106295346, LOC106295347, LOC106295366, LOC106295374, LOC106295376, LOC106295406, LOC106295413, LOC106295433, LOC106295437, LOC106295441, LOC106295489, LOC106295493, LOC106295513, LOC106295526, LOC106295528,
LOC106295552, LOC106295558, LOC106295567, LOC106295569, LOC106295572, LOC106295589, LOC106295603, LOC106295618, LOC106295625, LOC106295637, LOC106295640, LOC106295641, LOC106295649, LOC106295654, LOC106295661, LOC106295663, LOC106295666, LOC106295676, LOC106295678, LOC106295693, LOC106295694, LOC106295746, LOC106295794, LOC106295805, LOC106295814,
LOC106295828, LOC106295831, LOC106295842, LOC106295843, LOC106295847, LOC106295851, LOC106295862, LOC106295870, LOC106295895, LOC106295897, LOC106295908, LOC106295932, LOC106295936, LOC106295938, LOC106295948, LOC106295952, LOC106296025, LOC106296026, LOC106296028, LOC106296040, LOC106296043, LOC106296045, LOC106296048, LOC106296055, LOC106296057,
LOC106296063, LOC106296088, LOC106296103, LOC106296110, LOC106296130, LOC106296145, LOC106296147, LOC106296153, LOC106296156, LOC106296163, LOC106296183, LOC106296237, LOC106296241, LOC106296254, LOC106296261, LOC106296276, LOC106296299, LOC106296305, LOC106296311, LOC106296327, LOC106296336, LOC106296339, LOC106296344, LOC106296365, LOC106296375,
LOC106296388, LOC106296393, LOC106296399, LOC106296411, LOC106296417, LOC106296431, LOC106296445, LOC106296450, LOC106296451, LOC106296453, LOC106296493, LOC106296500, LOC106296510, LOC106296514, LOC106296519, LOC106296520, LOC106296526, LOC106296534, LOC106296547, LOC106296563, LOC106296569, LOC106296571, LOC106296589, LOC106296591, LOC106296628,
LOC106296702, LOC106296706, LOC106296711, LOC106296741, LOC106296744, LOC106296748, LOC106296758, LOC106296770, LOC106296781, LOC106296801, LOC106296804, LOC106296817, LOC106296819, LOC106296824, LOC106296825, LOC106296829, LOC106296844, LOC106296847, LOC106296855, LOC106296859, LOC106296868, LOC106296872, LOC106296874, LOC106296880, LOC106296882,
LOC106296883, LOC106296894, LOC106296897, LOC106296898, LOC106296907, LOC106296931, LOC106296932, LOC106296933, LOC106296936, LOC106296943, LOC106296949, LOC106296952, LOC106296961, LOC106296978, LOC106296984, LOC106296985, LOC106296988, LOC106297002, LOC106297014, LOC106297016, LOC106297021, LOC106297024, LOC106297031, LOC106297035, LOC106297049,
LOC106297060, LOC106297063, LOC106297067, LOC106297080, LOC106297083, LOC106297090, LOC106297094, LOC106297131, LOC106297140, LOC106297166, LOC106297168, LOC106297175, LOC106297180, LOC106297187, LOC106297193, LOC106297197, LOC106297244, LOC106297246, LOC106297331, LOC106297356, LOC106297403, LOC106297505, LOC106297522, LOC106297555, LOC106297641,
LOC106297664, LOC106297666, LOC106297709, LOC106297710, LOC106297728, LOC106297737, LOC106297739, LOC106297792, LOC106297805, LOC106297811, LOC106297818, LOC106297832, LOC106297845, LOC106297905, LOC106297938, LOC106297988, LOC106297997, LOC106298002, LOC106298004, LOC106298051, LOC106298064, LOC106298074, LOC106298080, LOC106298081, LOC106298087,
LOC106298090, LOC106298103, LOC106298124, LOC106298125, LOC106298131, LOC106298148, LOC106298161, LOC106298201, LOC106298209, LOC106298222, LOC106298244, LOC106298254, LOC106298262, LOC106298264, LOC106298271, LOC106298291, LOC106298299, LOC106298326, LOC106298342, LOC106298354, LOC106298355, LOC106298370, LOC106298378, LOC106298380, LOC106298407,
LOC106298425, LOC106298462, LOC106298466, LOC106298492, LOC106298493, LOC106298527, LOC106298530, LOC106298531, LOC106298533, LOC106298537, LOC106298540, LOC106298541, LOC106298550, LOC106298551, LOC106298557, LOC106298579, LOC106298597, LOC106298623, LOC106298626, LOC106298627, LOC106298637, LOC106298646, LOC106298678, LOC106298694, LOC106298730,
LOC106298768, LOC106298780, LOC106298805, LOC106298829, LOC106298847, LOC106298859, LOC106298876, LOC106298885, LOC106298934, LOC106298936, LOC106298938, LOC106298955, LOC106298976, LOC106298981, LOC106299000, LOC106299002, LOC106299012, LOC106299031, LOC106299039, LOC106299054, LOC106299057, LOC106299106, LOC106299109, LOC106299116, LOC106299142,
LOC106299158, LOC106299172, LOC106299175, LOC106299188, LOC106299194, LOC106299217, LOC106299237, LOC106299251, LOC106299253, LOC106299267, LOC106299272, LOC106299274, LOC106299315, LOC106299333, LOC106299335, LOC106299336, LOC106299357, LOC106299360, LOC106299363, LOC106299372, LOC106299384, LOC106299389, LOC106299400, LOC106299412, LOC106299418,
LOC106299440, LOC106299444, LOC106299470, LOC106299475, LOC106299480, LOC106299502, LOC106299506, LOC106299521, LOC106299524, LOC106299530, LOC106299540, LOC106299566, LOC106299574, LOC106299584, LOC106299595, LOC106299606, LOC106299644, LOC106299681, LOC106299682, LOC106299691, LOC106299702, LOC106299703, LOC106299708, LOC106299709, LOC106299738,
LOC106299740, LOC106299753, LOC106299763, LOC106299776, LOC106299778, LOC106299783, LOC106299791, LOC106299795, LOC106299800, LOC106299821, LOC106299868, LOC106299879, LOC106299882, LOC106299886, LOC106299897, LOC106299924, LOC106299926, LOC106299927, LOC106299953, LOC106299968, LOC106299983, LOC106299984, LOC106299986, LOC106299998, LOC106300010,
LOC106300030, LOC106300031, LOC106300032, LOC106300035, LOC106300037, LOC106300086, LOC106300130, LOC106300145, LOC106300148, LOC106300153, LOC106300160, LOC106300179, LOC106300182, LOC106300185, LOC106300193, LOC106300201, LOC106300204, LOC106300211, LOC106300213, LOC106300216, LOC106300217, LOC106300228, LOC106300240, LOC106300241, LOC106300246,
LOC106300259, LOC106300261, LOC106300291, LOC106300300, LOC106300312, LOC106300337, LOC106300363, LOC106300370, LOC106300386, LOC106300387, LOC106300406, LOC106300424, LOC106300433, LOC106300439, LOC106300443, LOC106300452, LOC106300459, LOC106300466, LOC106300469, LOC106300470, LOC106300490, LOC106300516, LOC106300523, LOC106300549, LOC106300550,
LOC106300565, LOC106300566, LOC106300574, LOC106300577, LOC106300595, LOC106300635, LOC106300656, LOC106300659, LOC106300672, LOC106300674, LOC106300676, LOC106300677, LOC106300708, LOC106300716, LOC106300717, LOC106300727, LOC106300729, LOC106300739, LOC106300740, LOC106300741, LOC106300745, LOC106300749, LOC106300757, LOC106300768, LOC106300805,
LOC106300807, LOC106300810, LOC106300813, LOC106300816, LOC106300825, LOC106300827, LOC106300831, LOC106300836, LOC106300846, LOC106300851, LOC106300862, LOC106300913, LOC106300943, LOC106300956, LOC106300957, LOC106300976, LOC106301027, LOC106301046, LOC106301049, LOC106301062, LOC106301063, LOC106301069, LOC106301071, LOC106301085, LOC106301087,
LOC106301093, LOC106301095, LOC106301101, LOC106301102, LOC106301121, LOC106301143, LOC106301149, LOC106301204, LOC106301210, LOC106301216, LOC106301217, LOC106301231, LOC106301236, LOC106301239, LOC106301241, LOC106301246, LOC106301263, LOC106301300, LOC106301326, LOC106301336, LOC106301351, LOC106301368, LOC106301372, LOC106301373, LOC106301378,
LOC106301389, LOC106301435, LOC106301441, LOC106301467, LOC106301496, LOC106301513, LOC106301518, LOC106301530, LOC106301561, LOC106301584, LOC106301607, LOC106301611, LOC106301612, LOC106301623, LOC106301646, LOC106301650, LOC106301681, LOC106301744, LOC106301748, LOC106301794, LOC106301805, LOC106301817, LOC106301818, LOC106301843, LOC106301883,
LOC106301888, LOC106301903, LOC106301914, LOC106301931, LOC106301940, LOC106301958, LOC106301969, LOC106301983, LOC106301985, LOC106301988, LOC106302016, LOC106302039, LOC106302045, LOC106302062, LOC106302072, LOC106302080, LOC106302105, LOC106302117, LOC106302135, LOC106302146, LOC106302163, LOC106302180, LOC106302212, LOC106302220, LOC106302225,
LOC106302237, LOC106302246, LOC106302251, LOC106302252, LOC106302269, LOC106302270, LOC106302271, LOC106302274, LOC106302307, LOC106302308, LOC106302349, LOC106302378, LOC106302396, LOC106302397, LOC106302398, LOC106302406, LOC106302460, LOC106302474, LOC106302528, LOC106302535, LOC106302565, LOC106302580, LOC106302585, LOC106302656, LOC106302698,
LOC106302729, LOC106302757, LOC106302821, LOC106302827, LOC106302896, LOC106302906, LOC106302941, LOC106302946, LOC106302991, LOC106303024, LOC106303030, LOC106303031, LOC106303037, LOC106303147, LOC106303165, LOC106303166, LOC106303191, LOC106303192, LOC106303226, LOC106303253, LOC106303270, LOC106303308, LOC106303311, LOC106303320, LOC106303350,
LOC106303355, LOC106303423, LOC106303429, LOC106303480, LOC106303514, LOC106303527, LOC106303536, LOC106303563, LOC106303589, LOC106303591, LOC106303593, LOC106303622, LOC106303632, LOC106303636, LOC106303637, LOC106303703, LOC106303709, LOC106303720, LOC106303726, LOC106303733, LOC106303736, LOC106303740, LOC106303750, LOC106303806, LOC106303807,
LOC106303814, LOC106303822, LOC106303823, LOC106303825, LOC106303836, LOC106303842, LOC106303852, LOC106303855, LOC106303859, LOC106303861, LOC106303884, LOC106303892, LOC106303907, LOC106303939, LOC106303942, LOC106303943, LOC106303961, LOC106303967, LOC106303984, LOC106303987, LOC106303994, LOC106303996, LOC106303999, LOC106304031, LOC106304079,
LOC106304080, LOC106304099, LOC106304124, LOC106304137, LOC106304139, LOC106304144, LOC106304148, LOC106304160, LOC106304162, LOC106304185, LOC106304205, LOC106304215, LOC106304224, LOC106304239, LOC106304240, LOC106304250, LOC106304256, LOC106304258, LOC106304267, LOC106304282, LOC106304297, LOC106304317, LOC106304319, LOC106304326, LOC106304329,
LOC106304338, LOC106304340, LOC106304345, LOC106304358, LOC106304382, LOC106304388, LOC106304414, LOC106304433, LOC106304437, LOC106304473, LOC106304481, LOC106304495, LOC106304504, LOC106304509, LOC106304524, LOC106304623, LOC106304628, LOC106304692, LOC106304703, LOC106304708, LOC106304716, LOC106304721, LOC106304722, LOC106304771, LOC106304776,
LOC106304809, LOC106304845, LOC106304846, LOC106304861, LOC106304868, LOC106304872, LOC106304881, LOC106304900, LOC106304909, LOC106304915, LOC106304918, LOC106304934, LOC106304951, LOC106304953, LOC106304957, LOC106304958, LOC106304969, LOC106304976, LOC106304986, LOC106304988, LOC106304993, LOC106305018, LOC106305047, LOC106305049, LOC106305068,
LOC106305101, LOC106305155, LOC106305177, LOC106305182, LOC106305194, LOC106305211, LOC106305247, LOC106305257, LOC106305260, LOC106305263, LOC106305264, LOC106305268, LOC106305292, LOC106305299, LOC106305302, LOC106305305, LOC106305330, LOC106305350, LOC106305354, LOC106305362, LOC106305364, LOC106305370, LOC106305396, LOC106305427, LOC106305436,
LOC106305450, LOC106305481, LOC106305489, LOC106305501, LOC106305509, LOC106305530, LOC106305566, LOC106305590, LOC106305605, LOC106305622, LOC106305626, LOC106305632, LOC106305646, LOC106305694, LOC106305708, LOC106305728, LOC106305730, LOC106305747, LOC106305765, LOC106305769, LOC106305801, LOC106305806, LOC106305807, LOC106305826, LOC106305842,
LOC106305843, LOC106305854, LOC106305856, LOC106305860, LOC106305890, LOC106305892, LOC106305904, LOC106305912, LOC106305926, LOC106305933, LOC106305953, LOC106305958, LOC106305980, LOC106305997, LOC106306002, LOC106306014, LOC106306015, LOC106306027, LOC106306028, LOC106306038, LOC106306081, LOC106306099, LOC106306130, LOC106306134, LOC106306162,
LOC106306179, LOC106306185, LOC106306198, LOC106306205, LOC106306252, LOC106306257, LOC106306261, LOC106306278, LOC106306281, LOC106306287, LOC106306308, LOC106306337, LOC106306341, LOC106306355, LOC106306377, LOC106306390, LOC106306421, LOC106306438, LOC106306444, LOC106306449, LOC106306452, LOC106306455, LOC106306485, LOC106306506, LOC106306514,
LOC106306563, LOC106306574, LOC106306585, LOC106306602, LOC106306603, LOC106306605, LOC106306608, LOC106306612, LOC106306615, LOC106306620, LOC106306623, LOC106306668, LOC106306694, LOC106306702, LOC106306704, LOC106306709, LOC106306715, LOC106306722, LOC106306732, LOC106306735, LOC106306737, LOC106306755, LOC106306782, LOC106306790, LOC106306794,
LOC106306802, LOC106306821, LOC106306822, LOC106306823, LOC106306851, LOC106306852, LOC106306856, LOC106306882, LOC106306887, LOC106306892, LOC106306905, LOC106306911, LOC106306914, LOC106306926, LOC106306929, LOC106306939, LOC106306952, LOC106306953, LOC106306968, LOC106306971, LOC106306978, LOC106306987, LOC106306989, LOC106307000, LOC106307002,
LOC106307014, LOC106307037, LOC106307039, LOC106307043, LOC106307082, LOC106307088, LOC106307122, LOC106307160, LOC106307162, LOC106307165, LOC106307190, LOC106307192, LOC106307200, LOC106307201, LOC106307235, LOC106307242, LOC106307246, LOC106307272, LOC106307286, LOC106307287, LOC106307294, LOC106307298, LOC106307340, LOC106307342, LOC106307358,
LOC106307365, LOC106307370, LOC106307374, LOC106307375, LOC106307380, LOC106307381, LOC106307386, LOC106307390, LOC106307400, LOC106307427, LOC106307446, LOC106307450, LOC106307460, LOC106307469, LOC106307472, LOC106307503, LOC106307530, LOC106307534, LOC106307536, LOC106307546, LOC106307555, LOC106307565, LOC106307571, LOC106307579, LOC106307585,
LOC106307619, LOC106307631, LOC106307632, LOC106307638, LOC106307648, LOC106307669, LOC106307670, LOC106307671, LOC106307679, LOC106307682, LOC106307689, LOC106307695, LOC106307696, LOC106307714, LOC106307717, LOC106307725, LOC106307748, LOC106307754, LOC106307757, LOC106307763, LOC106307798, LOC106307811, LOC106307812, LOC106307813, LOC106307816,
LOC106307821, LOC106307832, LOC106307852, LOC106307861, LOC106307873, LOC106307878, LOC106307884, LOC106307886, LOC106307895, LOC106307903, LOC106307919, LOC106307939, LOC106307953, LOC106307968, LOC106307972, LOC106307992, LOC106308015, LOC106308037, LOC106308038, LOC106308044, LOC106308046, LOC106308060, LOC106308094, LOC106308099, LOC106308133,
LOC106308188, LOC106308216, LOC106308276, LOC106308289, LOC106308305, LOC106308308, LOC106308311, LOC106308314, LOC106308322, LOC106308343, LOC106308360, LOC106308369, LOC106308407, LOC106308422, LOC106308424, LOC106308436, LOC106308487, LOC106308525, LOC106308528, LOC106308556, LOC106308615, LOC106308623, LOC106308642, LOC106308660, LOC106308691,
LOC106308724, LOC106308760, LOC106308768, LOC106308786, LOC106308794, LOC106308822, LOC106308858, LOC106308893, LOC106308903, LOC106308912, LOC106308997, LOC106309012, LOC106309018, LOC106309025, LOC106309050, LOC106309091, LOC106309109, LOC106309111, LOC106309150, LOC106309154, LOC106309170, LOC106309179, LOC106309214, LOC106309221, LOC106309255,
LOC106309308, LOC106309329, LOC106309348, LOC106309370, LOC106309389, LOC106309479, LOC106309492, LOC106309495, LOC106309500, LOC106309518, LOC106309531, LOC106309535, LOC106309539, LOC106309547, LOC106309563, LOC106309572, LOC106309573, LOC106309582, LOC106309594, LOC106309600, LOC106309606, LOC106309607, LOC106309608, LOC106309628, LOC106309635

Regulon: LOC106300554 targets
